Asparagine biosynthesis in Litorilituus sediminis JCM 17549

Genome GCF_004295665.1 (Gammaproteobacteria); 1 of 2 orthologous groups present.

- AsnB, Asparagine synthetase B (glutamine-hydrolyzing) (COG0367; EC 6.3.5.4): EMK97_RS02490 (WP_130599138.1, 554 aa), EMK97_RS11730 (WP_130602386.1, 633 aa)
  L-aspartate + L-glutamine + ATP + H2O = L-asparagine + L-glutamate + AMP + diphosphate + H(+)
Not found in this genome: AsnA (COG2502)
